Protein homeostasis > ubiquitin-proteasome system > ubiquitin-fold protein conjugation > Cullin-based ubiquitylation complexes > CUL3-BTB E3 ubiquitin ligase complexes > BTB/POZ substrate adaptor activities > substrate adaptor (NCL/NCH)
Petunia axillaris, MapMan bin assignment (PLAZA 5.0)

Identifier: 19.2.2.8.2.2.9
Parent bin: Protein homeostasis > ubiquitin-proteasome system > ubiquitin-fold protein conjugation > Cullin-based ubiquitylation complexes > CUL3-BTB E3 ubiquitin ligase complexes > BTB/POZ substrate adaptor activities

Genes assigned to this bin (2):
- Peaxi162Scf00264g00024
- Peaxi162Scf00790g00013
